Target: Adck1
Organism: Rattus norvegicus (translated from human by orthology)
Evidence: text mining, prediction, high-throughput screens or automatic expansion of pathway diagrams; not curated as such by hand
Identifier: A0A8I5Y874

Text-mined or predicted regulation:
Transcription factors without a cited paper, each regulates transcription of Adck1: A0A0G2K331, A6JL80, Foxk2, Gata1, Nfe2l1, Nfe2l2, Pknox1, Sox6, Srebf1, Usf2, Zeb2 [ReMap, DoRothEA confidence D]; A0A8I5ZMQ8, E2f4, Egr1, Esr1, Ets1, Fos, Foxa1, Gata3, Hnf4a, Mitf, Tal1, Tfap2c [PAZAR, DoRothEA confidence D]; Nfe2, Znf24 [JASPAR, ReMap, DoRothEA confidence C]